Cytoskeleton organisation > microtubular network > microtubule Tubulin heterodimer formation > gamma-Tubulin Ring Complex (gamma-TuRC) > gamma tubulin component TUG1
Avicennia marina, MapMan bin assignment (PLAZA 5.0)

Identifier: 20.1.2.1.1
Parent bin: Cytoskeleton organisation > microtubular network > microtubule Tubulin heterodimer formation > gamma-Tubulin Ring Complex (gamma-TuRC)

Genes assigned to this bin (1):
- MSTRG.4262
